Pathway: Thiamine metabolism - Deinococcus grandis
KEGG pathway dga00730
Organism: Deinococcus grandis (Prokaryotes > Bacteria > Deinococcota > Deinococcus)
Genes are placed on KEGG's reference pathway by orthology. The organism may not use every step.
Class: Metabolism > Metabolism of cofactors and vitamins

## Thiamine biosynthesis, prokaryotes, AIR (+ DXP/glycine) => TMP/TPP (module M00895, partly present)
1) Sulfur-carrier protein => Adenylyl-[sulfur-carrier protein]. Reaction R07459. No gene is listed for this step.
2) Adenylyl-[sulfur-carrier protein] => Thiocarboxy-[sulfur-carrier protein]. Reaction R07461. No gene is listed for this step.
3) New starting compound: Glycine => Iminoglycine. Glycine + Oxygen <=> Iminoglycine + Hydrogen peroxide (R07463, EC 1.4.3.19). Catalysed by glycine oxidase: DEGR_02130.
4) 1-Deoxy-D-xylulose 5-phosphate + Iminoglycine + Thiocarboxy-[sulfur-carrier protein] => 2-[(2R,5Z)-2-Carboxy-4-methylthiazol-5(2H)-ylidene]ethyl phosphate. 1-Deoxy-D-xylulose 5-phosphate + Iminoglycine + Thiocarboxy-[sulfur-carrier protein] <=> 2-[(2R,5Z)-2-Carboxy-4-methylthiazol-5(2H)-ylidene]ethyl phosphate + Sulfur-carrier protein + 2 H2O (R10247, EC 2.8.1.10). Catalysed by thiazole synthase: thiG (DEGR_02120).
5) 2-[(2R,5Z)-2-Carboxy-4-methylthiazol-5(2H)-ylidene]ethyl phosphate => 2-(2-Carboxy-4-methylthiazol-5-yl)ethyl phosphate. Reaction R09977. No gene is listed for this step.
6) New starting compound: Aminoimidazole ribotide => 4-Amino-2-methyl-5-(phosphooxymethyl)pyrimidine. Aminoimidazole ribotide + S-Adenosyl-L-methionine <=> 4-Amino-2-methyl-5-(phosphooxymethyl)pyrimidine + 5'-Deoxyadenosine + L-Methionine + Formate + CO (R03472, EC 4.1.99.17). Catalysed by phosphomethylpyrimidine synthase: thiC (DEGR_02090).
7) 4-Amino-2-methyl-5-(phosphooxymethyl)pyrimidine => 4-Amino-5-hydroxymethyl-2-methylpyrimidine diphosphate. ATP + 4-Amino-2-methyl-5-(phosphooxymethyl)pyrimidine <=> ADP + 4-Amino-5-hydroxymethyl-2-methylpyrimidine diphosphate (R04509, EC 2.7.4.7). Catalysed by hydroxymethylpyrimidine/phosphomethylpyrimidine kinase: DEGR_02140.
8) 4-Amino-5-hydroxymethyl-2-methylpyrimidine diphosphate + 2-(2-Carboxy-4-methylthiazol-5-yl)ethyl phosphate => Thiamin monophosphate. 4-Amino-5-hydroxymethyl-2-methylpyrimidine diphosphate + 2-(2-Carboxy-4-methylthiazol-5-yl)ethyl phosphate <=> Thiamin monophosphate + Diphosphate + CO2 (R10712, EC 2.5.1.3). Catalysed by thiamine-phosphate pyrophosphorylase: DEGR_02100.
9) Thiamin monophosphate => Thiamin diphosphate. Reaction R00617. No gene is listed for this step.

## Thiamine salvage pathway, HMP/HET => TMP (module M00899, partly present)
1) 5-(2-Hydroxyethyl)-4-methylthiazole => 4-Methyl-5-(2-phosphooxyethyl)thiazole. Reaction R04448. No gene is listed for this step.
2) New starting compound: 4-Amino-5-hydroxymethyl-2-methylpyrimidine => 4-Amino-2-methyl-5-(phosphooxymethyl)pyrimidine. ATP + 4-Amino-5-hydroxymethyl-2-methylpyrimidine <=> ADP + 4-Amino-2-methyl-5-(phosphooxymethyl)pyrimidine (R03471, EC 2.7.1.49). Catalysed by hydroxymethylpyrimidine/phosphomethylpyrimidine kinase: DEGR_02140.
3) 4-Amino-2-methyl-5-(phosphooxymethyl)pyrimidine => 4-Amino-5-hydroxymethyl-2-methylpyrimidine diphosphate. Reaction R04509 (DEGR_02140), as in step 7 of module M00895.
4) 4-Amino-5-hydroxymethyl-2-methylpyrimidine diphosphate + 4-Methyl-5-(2-phosphooxyethyl)thiazole => Thiamin monophosphate. 4-Amino-5-hydroxymethyl-2-methylpyrimidine diphosphate + 4-Methyl-5-(2-phosphooxyethyl)thiazole <=> Diphosphate + Thiamin monophosphate (R03223, EC 2.5.1.3). Catalysed by thiamine-phosphate pyrophosphorylase: DEGR_02100.

## Further reactions
- Thiamin monophosphate => Thiamine. Thiamin monophosphate + H2O <=> Thiamine + Orthophosphate (R02135, EC 3.1.3.100). Catalysed by ribosome biogenesis GTPase / thiamine phosphate phosphatase: DEGR_32490.
- Thiamine => Thiamin diphosphate. ATP + Thiamine <=> AMP + Thiamin diphosphate (R00619, EC 2.7.6.2). Catalysed by thiamine pyrophosphokinase: DEGR_09650.
- Thiamin diphosphate => Thiamin monophosphate. Thiamin diphosphate + H2O <=> Thiamin monophosphate + Orthophosphate (R00615, EC 3.6.1.-). Catalysed by ribosome biogenesis GTPase / thiamine phosphate phosphatase: DEGR_32490.
- Thiamin diphosphate => Thiamin triphosphate. Thiamin diphosphate + ADP <=> Thiamin triphosphate + AMP (R11319, EC 2.7.4.3). Catalysed by adenylate kinase: adk (DEGR_25280).
- D-Glyceraldehyde 3-phosphate + Pyruvate => 1-Deoxy-D-xylulose 5-phosphate. Pyruvate + D-Glyceraldehyde 3-phosphate <=> 1-Deoxy-D-xylulose 5-phosphate + CO2 (R05636, EC 2.2.1.7). Catalysed by 1-deoxy-D-xylulose-5-phosphate synthase: dxs (DEGR_20990).
- [Enzyme]-cysteine + L-Cysteine => [Enzyme]-S-sulfanylcysteine. [Enzyme]-cysteine + L-Cysteine <=> [Enzyme]-S-sulfanylcysteine + L-Alanine (R07460, EC 2.8.1.7). Catalysed by cysteine desulfurase: DEGR_11300.
